Shigellosis - Bos taurus (cow)
KEGG pathway bta05131
Organism: Bos taurus (cow) (Eukaryotes > Animals > Mammals > Artiodactyla)
The steps and any description are KEGG's general ones. This genome's genes are matched to them by orthology.
Class: Human Diseases > Infectious disease: bacterial

Shigellosis, or bacillary dysentery, is an intestinal infection caused by Shigella, a genus of enterobacteria. Shigella are potential food-borne pathogens that are capable of colonizing the intestinal epithelium by exploiting epithelial-cell functions and circumventing the host innate immune response. During basolateral entry into the host-cell cytoplasm, Shigella deliver a subset of effectors into the host cells through the type III secretion system. The effectors induce membrane ruffling through the stimulation of the Rac1-WAVE-Arp2/3 pathway, enabling bacterial entry into the epithelial cells. During multiplication within the cells, Shigella secrete another subset of effectors. VirG induces actin polymerization at one pole of the bacteria, allowing the bacteria to spread intracellularly and to infect adjacent cells. OspF, OspG and IpaH(9.8) downregulate the production of proinflammatory cytokines such as IL-8, helping bacteria circumvent the innate immune response.

[Interactions and regulation (reference wiring, genes placed by orthology)]
The complex of VCL + TLN2/TLN1 activates ACTB/ACTG1.
The complex of ITGA5 + ITGB1 activates SRC and PTK2.
The complex of ITGA5 + ITGB1 binds ACTN4/ACTN1, ILK and TLN2/TLN1.
TLN2/TLN1 binds VCL.
ILK activates ACTB/ACTG1.
ACTN4/ACTN1 activates ACTB/ACTG1.
PTK2 binds TLN2/TLN1.
PTK2 activates CTTN/HCLS1, the complex of BCAR1 + CRK/CRKL and PXN by phosphorylation.
PTK2 indirectly activates RHOA.
RHOA activates DIAPH1 and ROCK1/ROCK2.
DIAPH1 indirectly activates ACTB/ACTG1.
ROCK1/ROCK2 activates MYL2 group (MYL2, MYL7, MYL9, MYL10, MYL12A, MYL12B, MYL11) by phosphorylation.
MYL2 group indirectly activates ACTB/ACTG1.
PXN activates the complex of BCAR1 + CRK/CRKL.
PXN indirectly activates CDC42.
The complex of BCAR1 + CRK/CRKL activates ELMO1/ELMO2.
CTTN/HCLS1 activates CRK/CRKL and ACTR2 group (ACTR2, ACTR3, ACTR3B, ARPC5L, ARPC5, ARPC4, ARPC3, ARPC1B, ARPC1A, ARPC2).
ACTR2 group activates ACTB/ACTG1.
SRC binds TLN2/TLN1.
SRC activates CTTN/HCLS1, the complex of BCAR1 + CRK/CRKL and PXN by phosphorylation.
SRC indirectly activates RHOA.
The complex of DOCK1 + ELMO1/ELMO2 activates RAC1.
RAC1 activates WASF1/WASF2.
WASF1/WASF2 activates ACTR2 group.
CDC42 binds WASL.
WASL activates ACTR2 group.
WASL binds VCL.
VCL binds PFN4 group (PFN4, PFN1, PFN3, PFN2).
1-Phosphatidyl-1D-myo-inositol 5-phosphate activates EGFR.
EGFR activates PIK3CA group (PIK3CA, PIK3CD, PIK3CB, PIK3CG, PIK3R1, PIK3R2, PIK3R3, PIK3R5).
PIK3CA group activates Phosphatidylinositol-3,4,5-trisphosphate.
Phosphatidylinositol-3,4,5-trisphosphate activates CYTH1 group (CYTH1, CYTH4, CYTH3, CYTH2) and AKT3/AKT1/AKT2.
CYTH1 group activates ARF6.
ARF6 activates ARF2/ARF1.
ARF2/ARF1 activates WASF1/WASF2.
AKT3/AKT1/AKT2 activates MDM2 by phosphorylation.
AKT3/AKT1/AKT2 indirectly activates RPS6KB1/RPS6KB2 by phosphorylation.
AKT3/AKT1/AKT2 inhibits FOXO1 group (FOXO1, FOXO3, FOXO4, FOXO6) and GSK3A/GSK3B by phosphorylation.
MDM2 inhibits TP53.
TP53 induces expression of BCL2L1 and BCL2.
ATM activates TP53.
PLCB4 group (PLCB4, PLCB1, PLCB2, PLCB3, PLCD1, PLCD3, PLCD4, PLCE1, PLCG1, PLCG2, PLCZ1) activates D-myo-Inositol 1,4,5-trisphosphate.
D-myo-Inositol 1,4,5-trisphosphate activates ITPR1/ITPR2/ITPR3.
ITPR1/ITPR2/ITPR3 activates Calcium cation.
Calcium cation activates CAST.
CAST inhibits the complex of CAPNS1 + CAPN1/CAPN2.
CAPN1/CAPN2 inhibits TP53 by phosphorylation.
BNIP3 activates PPID.
The complex of HK1 group (HK1, HK3, HKDC1, HK2) + VDAC1 indirectly inhibits BAX.
BAX indirectly activates CYCS group (CYCS, CYCT, 100847304 [CYC], 100847700 [CYC], 112447733 [CYC]).
IL1B activates IL1R1.
IL1R1 indirectly activates TRAF6/782032 [TRAF6].
TRAF6/782032 [TRAF6] activates the complex of TAB1/TAB2/TAB3 + MAP3K7.
The complex of TAB1/TAB2/TAB3 + MAP3K7 activates CHUK/IKBKB by phosphorylation.
Lipopolysaccharide activates CD14.
CD14 activates TLR4.
TLR4 indirectly activates TRAF6/782032 [TRAF6].
CASP4 indirectly activates IL1B and IL18.
TNF activates TNFRSF1A.
TNFRSF1A activates the complex of TRAF2/TRAF5 + RIPK1 + TRADD.
The complex of TRAF2/TRAF5 + RIPK1 + TRADD activates the complex of TAB1/TAB2/TAB3 + MAP3K7.
TLR5 indirectly activates TRAF6/782032 [TRAF6].
The complex of UBE2N + UBE2V2/UBE2V1 activates TRAF2/TRAF5 by ubiquitination.
TNIP1 inhibits IKBKG.
The complex of CHUK/IKBKB + IKBKG phosphorylates NFKBIA/NFKBIB.
NFKBIA/NFKBIB dissociates from the complex of NFKB1 + RELA.
The complex of NFKB1 + RELA induces expression of TNF, CXCL8 and TIFA.
The complex of RBX1 group (RBX1, CUL1, SKP1, 780968 [RBX1], 112446327 [CUL1]) + BTRC/FBXW11 + UBE2D3 group (UBE2D3, UBE2D4, UBE2D1, UBE2D2) activates NFKBIA/NFKBIB by ubiquitination.
U2AF1/U2AF1L4 induces expression of CXCL8, CCL5, CSF2 and IL1B.
Diacylglycerol activates PRKCD/PRKCE/PRKCQ.
PRKCD/PRKCE/PRKCQ indirectly activates TRAF2.
TRAF2 activates RIPK1.
RIPK1 activates the complex of TAB1/TAB2/TAB3 + MAP3K7.
The complex of RBCK1 + RNF31 + SHARPIN activates RIPK1 by ubiquitination.
Diacylglycerol indirectly activates the complex of BCL10 + MALT1.
The complex of BCL10 + MALT1 activates TRAF6/782032 [TRAF6].
D-glycero-beta-D-manno-Heptose 1,7-bisphosphate indirectly activates TIFA.
TIFA activates TRAF6/782032 [TRAF6].
The complex of UBE2V2/UBE2V1 + UBE2N activates TRAF6/782032 [TRAF6].
The complex of NOD1 + ARHGEF2 activates RIPK2.
RIPK2 activates CHUK/IKBKB by phosphorylation.
RIPK2 indirectly activates MAPK9/MAPK10/MAPK8.
RIPK2 indirectly induces expression of BCL2.
BCL2 inhibits PPID.
MAPK9/MAPK10/MAPK8 activates JUN by phosphorylation.
CGAS activates STING1 via Cyclic GMP-AMP.
ARF2/ARF1 activates STING1.
STING1 activates TBK1.
TBK1 activates IRF3.
IRF3 induces expression of IFNB1 group (IFNB1, IFNB3, 100848709 [IFNB], 112441471 [IFNB], 112441480 [IFNB], 112447877 [IFNB], 112447878 [IFNB], 112447879 [IFNB], 112447880 [IFNB], 517016 [IFNB], 525550 [IFNB], 616977 [IFNB], 784525 [IFNB]).
MAPK1/MAPK3 activates RPS6KA5 by phosphorylation.
RPS6KA5 activates H3C6 group (H3C6, H3C8, H3-3A, H3C13, H3-5, H4C14, H3C1, H3-4, H4C19, H4C13, HIST2H3D, H3-3D, H3C12, H3C10, H3-3B, H3C14, H3C2, 100297725 [H3], 100847490 [H3], 107131750 [H3], 115945165 [H3], 115945171 [H3], 115945173 [H3], 613345 [H3], 781224 [H3]) and CBX3 by phosphorylation.
H3C6 group induces expression of CXCL8.
CBX3 induces expression of CXCL8.
The complex of ATG16L1 + ATG5 + ATG12 activates MAP1LC3B/MAP1LC3C/MAP1LC3A.
MYD88 indirectly activates TBK1.
RRAGB group (RRAGB, RRAGA, RRAGD, RRAGC, 539009 [RRAGA_B], 614531 [RRAGA_B], 507930 [RRAGC_D]) activates MTOR/RPTOR/AKT1S1.
1-Phosphatidyl-1D-myo-inositol 3-phosphate binds WIPI2/WIPI1.
WIPI2/WIPI1 binds TECPR1.
TECPR1 binds ATG5.
MAP1LC3B/MAP1LC3C/MAP1LC3A binds SQSTM1 and CALCOCO2.
CALCOCO2 binds UBA52 group (UBA52, RPS27A, UBB, UBC, 784843 [RP-L40e], 132344841 [RP-S27Ae]) and SEPTIN2 group (SEPTIN2, SEPTIN9, SEPTIN3, SEPTIN12, SEPTIN11, SEPTIN8, SEPTIN6, SEPTIN7).
SQSTM1 binds UBA52 group and SEPTIN2 group.
C3 is linked to ATG16L1 (relation type not given).
ATG16L1 is linked to MAP1LC3B/MAP1LC3C/MAP1LC3A (relation type not given).
FNBP1/FNBP1L indirectly inhibits SQSTM1 and CALCOCO2.
NAIP activates NLRC4.
NLRC4 activates the complex of PYCARD + CASP1.
GLMN inhibits NLRP3 and NLRC4.
NLRP3 activates the complex of PYCARD + CASP1.
CASP1 activates IL1B and IL18.

[Genes]
HK1 (280817): hexokinase-1 [K00844; EC 2.7.1.1]
HK3 (510616): hexokinase-3 [K00844; EC 2.7.1.1]
HKDC1 (614824): putative hexokinase HKDC1 [K00844; EC 2.7.1.1]
HK2 (788926): hexokinase-2 [K00844; EC 2.7.1.1]
PIK3C3 (534815): phosphatidylinositol 3-kinase catalytic subunit type 3 [K00914; EC 2.7.1.137]
PIK3CA (282306): phosphatidylinositol 4,5-bisphosphate 3-kinase catalytic subunit alpha isoform [K00922; EC 2.7.1.153]
PIK3CD (504531): phosphatidylinositol 4,5-bisphosphate 3-kinase catalytic subunit delta isoform [K00922; EC 2.7.1.153]
PIK3CB (517948): phosphatidylinositol 4,5-bisphosphate 3-kinase catalytic subunit beta isoform [K00922; EC 2.7.1.153]
PIK3CG (530001): phosphatidylinositol 4,5-bisphosphate 3-kinase catalytic subunit gamma isoform [K00922; EC 2.7.1.153]
PLCG1 (281987): 1-phosphatidylinositol 4,5-bisphosphate phosphodiesterase gamma-1 [K01116; EC 3.1.4.11]
CAPN1 (281661): calpain-1 catalytic subunit [K01367; EC 3.4.22.52]
CASP1 (514214): caspase-1 isoform X1 [K01370; EC 3.4.22.36]
BAX (280730): apoptosis regulator BAX [K02159]
BCL2 (281020): apoptosis regulator Bcl-2 [K02161]
NFKB1 (616115): nuclear factor NF-kappa-B p105 subunit [K02580]
NFKBIB (525408): NF-kappa-B inhibitor beta [K02581]
PIK3R1 (282307): phosphatidylinositol 3-kinase regulatory subunit alpha [K02649]
PIK3R2 (282308): phosphatidylinositol 3-kinase regulatory subunit beta [K02649]
PIK3R3 (286865): phosphatidylinositol 3-kinase regulatory subunit gamma [K02649]
PIK3R5 (614838): phosphoinositide 3-kinase regulatory subunit 5 isoform X3 [K02649]
RIPK1 (504727): receptor-interacting serine/threonine-protein kinase 1 [K02861; EC 2.7.11.1]
UBA52 (615199): ubiquitin-ribosomal protein eL40 fusion protein [K02927]
784843: ubiquitin-like isoform X1 [K02927]
132344841: ubiquitin-ribosomal protein eS31 fusion protein-like [K02977]
RPS27A (286839): ubiquitin-ribosomal protein eS31 fusion protein [K02977]
GSK3B (790875): glycogen synthase kinase-3 beta [K03083; EC 2.7.11.26]
SKP1 (615427): S-phase kinase-associated protein 1 [K03094]
TNF (280943): tumor necrosis factor [K03156]
TNFRSF1A (282527): tumor necrosis factor receptor superfamily member 1A precursor [K03158]
TRADD (504707): tumor necrosis factor receptor type 1-associated DEATH domain protein [K03171]
TRAF2 (512355): TNF receptor-associated factor 2 [K03173; EC 2.3.2.27]
TRAF6 (539124): TNF receptor-associated factor 6 [K03175; EC 2.3.2.27]
782032: LOW QUALITY PROTEIN: TNF receptor-associated factor 6-like [K03175; EC 2.3.2.27]
112446327: cullin-1-like [K03347]
CUL1 (407228): cullin-1 [K03347]
BTRC (534072): F-box/WD repeat-containing protein 1A [K03362]
FBXW11 (540642): F-box/WD repeat-containing protein 11 isoform X3 [K03362]
CAPN2 (281662): calpain-2 catalytic subunit [K03853; EC 3.4.22.53]
RBX1 (518880): E3 ubiquitin-protein ligase RBX1 [K03868; EC 2.3.2.32]
780968: E3 ubiquitin-protein ligase RBX1 [K03868; EC 2.3.2.32]
C3 (280677): complement C3 preproprotein [K03990]
CAST (281039): calpastatin isoform I [K04281]
EGFR (407217): epidermal growth factor receptor [K04361; EC 2.7.10.1]
MAPK1 (327672): mitogen-activated protein kinase 1 [K04371; EC 2.7.11.24]
MAPK3 (531391): mitogen-activated protein kinase 3 [K04371; EC 2.7.11.24]
IL1R1 (515640): interleukin-1 receptor type 1 precursor [K04386]
CD14 (281048): monocyte differentiation antigen CD14 precursor [K04391]
RAC1 (281440): ras-related C3 botulinum toxin substrate 1 [K04392]
CDC42 (532712): cell division control protein 42 homolog [K04393]
CASP4 (338039): caspase-4 [K04394; EC 3.4.22.57, 3.4.22.64]
TAB1 (519958): TGF-beta-activated kinase 1 and MAP3K7-binding protein 1 [K04403]
TAB2 (540203): TGF-beta-activated kinase 1 and MAP3K7-binding protein 2 [K04404]
MAP3K7 (529146): mitogen-activated protein kinase kinase kinase 7 [K04427; EC 2.7.11.25]
CRK (512841): adapter molecule crk [K04438]
CRKL (518180): crk-like protein [K04438]
MAPK9 (534125): mitogen-activated protein kinase 9 [K04440; EC 2.7.11.24]
MAPK10 (537631): mitogen-activated protein kinase 10 isoform 2 [K04440; EC 2.7.11.24]
MAPK8 (539941): mitogen-activated protein kinase 8 [K04440; EC 2.7.11.24]
MAPK12 (512943): mitogen-activated protein kinase 12 [K04441; EC 2.7.11.24]
MAPK14 (534492): mitogen-activated protein kinase 14 [K04441; EC 2.7.11.24]
MAPK13 (535327): mitogen-activated protein kinase 13 [K04441; EC 2.7.11.24]
MAPK11 (618906): mitogen-activated protein kinase 11 [K04441; EC 2.7.11.24]
RPS6KA5 (504408): ribosomal protein S6 kinase alpha-5 [K04445; EC 2.7.11.1]
JUN (280831): transcription factor Jun [K04448]
TP53 (281542): cellular tumor antigen p53 [K04451]
AKT3 (100137872): RAC-gamma serine/threonine-protein kinase [K04456; EC 2.7.11.1]
AKT1 (280991): RAC-alpha serine/threonine-protein kinase [K04456; EC 2.7.11.1]
AKT2 (534923): RAC-beta serine/threonine-protein kinase [K04456; EC 2.7.11.1]
CHUK (281073): inhibitor of nuclear factor kappa-B kinase subunit alpha [K04467; EC 2.7.11.10]
RHOA (338049): transforming protein RhoA [K04513]
ROCK1 (785911): rho-associated protein kinase 1 isoform X1 [K04514; EC 2.7.11.39]
IL1B (281251): interleukin-1 beta precursor [K04519]
BCL2L1 (282152): bcl-2-like protein 1 [K04570]
RPS6KB1 (404181): ribosomal protein S6 kinase beta-1 [K04688; EC 2.7.11.1]
RPS6KB2 (506083): ribosomal protein S6 kinase beta-2 [K04688; EC 2.7.11.1]
ATM (526824): serine-protein kinase ATM [K04728; EC 2.7.11.1]
MYD88 (444881): myeloid differentiation primary response protein MyD88 [K04729]
NFKBIA (282291): NF-kappa-B inhibitor alpha [K04734]
RELA (508233): transcription factor p65 [K04735]
ITPR1 (317697): inositol 1,4,5-trisphosphate receptor type 1 [K04958]
ITPR2 (281878): inositol 1,4,5-trisphosphate receptor type 2 [K04959]
ITPR3 (281879): inositol 1,4,5-trisphosphate receptor type 3 [K04960]
TBK1 (533141): serine/threonine-protein kinase TBK1 [K05410; EC 2.7.11.10]
IRF3 (516979): interferon regulatory factor 3 [K05411]
100848709: interferon beta [K05415]
112441471: interferon beta [K05415]
112441480: interferon beta [K05415]
112447877: interferon beta [K05415]
112447878: interferon beta [K05415]
112447879: interferon beta [K05415]
112447880: interferon beta [K05415]
IFNB1 (281845): interferon beta precursor [K05415]
517016: interferon beta [K05415]
525550: interferon beta [K05415]
616977: interferon beta [K05415]
IFNB3 (618946): interferon beta-3 precursor [K05415]
784525: interferon beta [K05415]
CSF2 (281095): granulocyte-macrophage colony-stimulating factor precursor [K05427]
IL18 (281249): interleukin-18 [K05482]
ACTB (280979): actin, cytoplasmic 1 [K05692]
ACTG1 (404122): actin, cytoplasmic 2 [K05692]
ACTN4 (522269): alpha-actinin-4 [K05699]
ACTN1 (524770): alpha-actinin-1 [K05699]
VCL (783645): vinculin [K05700]
SRC (535742): proto-oncogene tyrosine-protein kinase Src [K05704; EC 2.7.10.2]
ITGB1 (281876): integrin beta-1 precursor [K05719]
PTK2 (506270): PTK2 protein tyrosine kinase 2 [K05725; EC 2.7.10.2]
BCAR1 (527550): breast cancer anti-estrogen resistance protein 1 [K05726]
DIAPH1 (786565): protein diaphanous homolog 1 isoform X1 [K05740]
WASF2 (504482): actin-binding protein WASF2 [K05748]
WASF1 (531488): actin-binding protein WASF1 [K05753]
ARPC5L (613421): actin-related protein 2/3 complex subunit 5-like protein [K05754]
ARPC5 (614345): actin-related protein 2/3 complex subunit 5 [K05754]
ARPC4 (539459): actin-related protein 2/3 complex subunit 4 [K05755]
ARPC3 (506596): actin-related protein 2/3 complex subunit 3 [K05756]
ARPC1B (326600): actin-related protein 2/3 complex subunit 1B [K05757]
ARPC1A (508402): actin-related protein 2/3 complex subunit 1A [K05757]
ARPC2 (540838): actin-related protein 2/3 complex subunit 2 [K05758]
PFN4 (508874): profilin-4 [K05759]
PFN1 (513895): profilin-1 [K05759]
PFN3 (521379): profilin-3 [K05759]
PFN2 (539034): profilin-2 [K05759]
PXN (517456): paxillin isoform X3 [K05760]
PLCD1 (281986): 1-phosphatidylinositol 4,5-bisphosphate phosphodiesterase delta-1 [K05857; EC 3.1.4.11]
PLCD3 (513057): 1-phosphatidylinositol 4,5-bisphosphate phosphodiesterase delta-3 [K05857; EC 3.1.4.11]
PLCD4 (540771): 1-phosphatidylinositol 4,5-bisphosphate phosphodiesterase delta-4 [K05857; EC 3.1.4.11]
PLCB4 (281985): 1-phosphatidylinositol 4,5-bisphosphate phosphodiesterase beta-4 [K05858; EC 3.1.4.11]
PLCB1 (287026): 1-phosphatidylinositol 4,5-bisphosphate phosphodiesterase beta-1 [K05858; EC 3.1.4.11]
PLCB2 (508888): 1-phosphatidylinositol 4,5-bisphosphate phosphodiesterase beta-2 [K05858; EC 3.1.4.11]
PLCB3 (515669): 1-phosphatidylinositol 4,5-bisphosphate phosphodiesterase beta-3 [K05858; EC 3.1.4.11]
PLCG2 (100337091): 1-phosphatidylinositol 4,5-bisphosphate phosphodiesterase gamma-2 [K05859; EC 3.1.4.11]
PLCE1 (519037): 1-phosphatidylinositol 4,5-bisphosphate phosphodiesterase epsilon-1 [K05860; EC 3.1.4.11]
PLCZ1 (497026): 1-phosphatidylinositol 4,5-bisphosphate phosphodiesterase zeta-1 [K05861; EC 3.1.4.11]
VDAC1 (282119): voltage-dependent anion-selective channel protein 1 [K05862]
PPID (281420): peptidyl-prolyl cis-trans isomerase D [K05864; EC 5.2.1.8]
PRKCD (505708): protein kinase C delta type [K06068; EC 2.7.11.13]
CTTN (506939): src substrate cortactin [K06106]
HCLS1 (508445): hematopoietic lineage cell-specific protein [K06106]
CD44 (281057): CD44 antigen precursor [K06256]
TLN2 (528252): talin-2 isoform X1 [K06271]
TLN1 (783470): talin-1 [K06271]
ILK (540207): integrin-linked kinase [K06272; EC 2.7.11.1]
ITGA5 (281873): integrin alpha-5 [K06484]
MDM2 (540378): E3 ubiquitin-protein ligase Mdm2 [K06643; EC 2.3.2.27]
UBE2D3 (326583): ubiquitin-conjugating enzyme E2 D3 [K06689; EC 2.3.2.23]
UBE2D4 (511801): ubiquitin-conjugating enzyme E2 D4 [K06689; EC 2.3.2.23]
UBE2D1 (535287): ubiquitin-conjugating enzyme E2 D1 [K06689; EC 2.3.2.23]
UBE2D2 (541003): ubiquitin-conjugating enzyme E2 D2 [K06689; EC 2.3.2.23]
FOXO1 (506618): forkhead box protein O1 [K07201]
MTOR (100139219): serine/threonine-protein kinase mTOR [K07203; EC 2.7.11.1]
RPTOR (507056): regulatory-associated protein of mTOR [K07204]
IKBKB (281854): inhibitor of nuclear factor kappa-B kinase subunit beta [K07209; EC 2.7.11.10]
IKBKG (281855): NF-kappa-B essential modulator [K07210]
BCL10 (540824): B-cell lymphoma/leukemia 10 [K07368]
MALT1 (504994): mucosa-associated lymphoid tissue lymphoma translocation protein 1 isoform X1 [K07369; EC 3.4.22.-]
ARF2 (282601): ADP-ribosylation factor 2 [K07937]
ARF1 (338058): ADP-ribosylation factor 1 [K07937]
ARF6 (100294979): ADP-ribosylation factor 6 [K07941]
PIK3R4 (507414): phosphoinositide 3-kinase regulatory subunit 4 [K08333; EC 2.7.11.1]
BECN2 (100847722): beclin-2 [K08334]
BECN1 (527278): beclin-1 [K08334]
ATG12 (767903): ubiquitin-like protein ATG12 [K08336]
ATG5 (532686): autophagy protein 5 [K08339]
CAPNS1 (281664): calpain small subunit 1 [K08583]
NOD1 (781426): nucleotide-binding oligomerization domain-containing protein 1 [K08727]
100847304: cytochrome c [K08738]
100847700: cytochrome c [K08738]
112447733: cytochrome c [K08738]
CYCS (510767): cytochrome c [K08738]
CYCT (781996): cytochrome c 2 [K08738]
UBB (281370): polyubiquitin-B [K08770]
UBC (444874): polyubiquitin-C [K08770]
GSK3A (536561): glycogen synthase kinase-3 alpha [K08822; EC 2.7.11.26]
RIPK2 (534407): receptor-interacting serine/threonine-protein kinase 2 [K08846; EC 2.7.11.1]
FOXO3 (535530): forkhead box protein O3 [K09408]
TRAF5 (507234): TNF receptor-associated factor 5 [K09849]
CXCL8 (280828): interleukin-8 precursor [K10030]
TLR4 (281536): toll-like receptor 4 precursor [K10160]
TLR5 (444870): toll-like receptor 5 precursor [K10168]
MYL2 (505519): myosin regulatory light chain 2, ventricular/cardiac muscle isoform [K10351]
MAP1LC3B (408001): microtubule-associated proteins 1A/1B light chain 3B [K10435]
MAP1LC3C (507432): microtubule-associated proteins 1A/1B light chain 3C [K10435]
MAP1LC3A (514547): microtubule-associated proteins 1A/1B light chain 3A [K10435]
UBE2N (541130): ubiquitin-conjugating enzyme E2 N [K10580; EC 2.3.2.23]
RBCK1 (504400): ranBP-type and C3HC4-type zinc finger-containing protein 1 [K10630; EC 2.3.2.31]
UBE2V2 (286803): ubiquitin-conjugating enzyme E2 variant 2 [K10704]
UBE2V1 (617771): ubiquitin-conjugating enzyme E2 variant 1 [K10704]
100297725: histone H3.3A [K11253]
100847490: histone H3.3C-like [K11253]
107131750: histone H3.1 [K11253]
115945165: histone H3 [K11253]
H3C6 (115945167): H3 clustered histone 6 [K11253]
H3C8 (115945169): H3 clustered histone 8 [K11253]
115945171: histone H3 [K11253]
115945173: histone H3 [K11253]
H3-3A (326601): histone H3.3 [K11253]
H3C13 (504599): histone H3.2 [K11253]
H3-5 (512741): histone H3.3C [K11253]
H4C14 (516742): H4 clustered histone 14 [K11253]
H3C1 (517139): histone H3.1 [K11253]
H3-4 (518318): histone H3.1t [K11253]
H4C19 (518961): H4 clustered histone 19 [K11253]
H4C13 (528329): H4 clustered histone 13 [K11253]
HIST2H3D (531990): histone H3 [K11253]
H3-3D (539855): histone H3.3C-like [K11253]
613345: histone H3.3A [K11253]
H3C12 (616800): histone H3.1 [K11253]
H3C10 (616819): histone H3.1 [K11253]
H3-3B (617051): histone H3.3 [K11253]
781224: histone H3.3A [K11253]
H3C14 (788077): histone H3 [K11253]
H3C2 (788250): histone H3.1 [K11253]
CBX3 (539788): chromobox protein homolog 3 [K11586]
RNF31 (509856): E3 ubiquitin-protein ligase RNF31 [K11974; EC 2.3.2.31]
FOXO4 (618793): forkhead box protein O4 [K12358]
ELMO1 (509821): engulfment and cell motility 1 [K12366]
CCL5 (327712): C-C motif chemokine 5 precursor [K12499]
STING1 (533661): stimulator of interferon genes protein [K12654]
MYL7 (508257): myosin regulatory light chain 2, atrial isoform [K12754]
MYL9 (505964): myosin regulatory light polypeptide 9 [K12755]
MYL10 (617357): myosin regulatory light chain 10 [K12756]
MYL12A (531505): myosin regulatory light polypeptide 9 [K12757]
MYL12B (614055): myosin regulatory light chain 12B [K12757]
MYL11 (514106): myosin regulatory light chain 2, skeletal muscle isoform [K12758]
ARHGEF2 (505940): rho guanine nucleotide exchange factor 2 [K12791]
TAB3 (788288): TGF-beta-activated kinase 1 and MAP3K7-binding protein 3 [K12793]
PYCARD (282846): apoptosis-associated speck-like protein containing a CARD [K12799]
NLRP3 (538639): NACHT, LRR and PYD domains-containing protein 3 [K12800]
NLRC4 (512480): NLR family CARD domain-containing protein 4 [K12805]
NAIP (539780): baculoviral IAP repeat-containing protein 1 isoform X1 [K12807]
U2AF1 (512680): splicing factor U2AF 35 kDa subunit [K12836]
U2AF1L4 (615198): splicing factor U2AF 26 kDa subunit [K12836]
DOCK1 (537203): dedicator of cytokinesis protein 1 isoform X2 [K13708]
SQSTM1 (338045): sequestosome-1 [K14381]
BNIP3 (615342): BCL2/adenovirus E1B 19 kDa protein-interacting protein 3 [K15464]
AKT1S1 (514859): proline-rich AKT1 substrate 1 [K16184]
RRAGB (506754): ras-related GTP-binding protein B [K16185]
539009: Ras-related GTP-binding protein A/B [K16185]
614531: Ras-related GTP-binding protein A/B [K16185]
RRAGA (618207): ras-related GTP-binding protein A [K16185]
507930: Ras-related GTP-binding protein C/D [K16186]
RRAGD (541106): ras-related GTP-binding protein D [K16186]
RRAGC (617367): ras-related GTP-binding protein C [K16186]
SEPTIN9 (100140583): septin-9 isoform X2 [K16938]
SEPTIN3 (618235): septin 3 [K16938]
SEPTIN12 (618676): septin 12 [K16938]
SEPTIN11 (535746): septin 11 [K16939]
SEPTIN8 (540614): septin 8 [K16939]
SEPTIN6 (540783): septin 6 [K16939]
SEPTIN2 (511612): septin 2 [K16942]
SEPTIN7 (408000): septin-7 [K16944]
ACTR2 (538486): actin-related protein 2 [K17260]
ROCK2 (282041): rho-associated protein kinase 2 [K17388; EC 2.7.11.39]
CGAS (782472): cyclic GMP-AMP synthase [K17834; EC 2.7.7.86]
FOXO6 (112446032): forkhead box protein O6 [K17847]
ATG14 (538831): beclin 1-associated autophagy-related key regulator [K17889]
ATG16L1 (509587): autophagy-related protein 16-1 [K17890]
WIPI2 (512685): WD repeat domain phosphoinositide-interacting protein 2 [K17908]
WIPI1 (528410): WD repeat domain phosphoinositide-interacting protein 1 [K17908]
TECPR1 (789454): tectonin beta-propeller repeat-containing protein 1 isoform X3 [K17988]
PRKCE (507041): protein kinase C epsilon type [K18050; EC 2.7.11.13]
PRKCQ (505901): protein kinase C theta type [K18052; EC 2.7.11.13]
CYTH1 (100141038): cytohesin-1 isoform X1 [K18441]
CYTH4 (517887): cytohesin-4 [K18441]
CYTH3 (618488): cytohesin-3 isoform X1 [K18441]
CYTH2 (768035): cytohesin-2 [K18441]
ACTR3 (281597): actin-related protein 3 [K18584]
ACTR3B (616404): actin-related protein 3B isoform X1 [K18584]
ELMO2 (508361): engulfment and cell motility protein 2 [K18985]
FNBP1 (538717): formin-binding protein 1 [K20121]
FNBP1L (616665): formin-binding protein 1-like isoform X2 [K20121]
SHARPIN (512499): sharpin [K20894]
CALCOCO2 (281942): calcium-binding and coiled-coil domain-containing protein 2 [K21348]
GLMN (504211): glomulin [K23345]
WASL (281577): actin nucleation-promoting factor WASL [K23612]
TIFA (783855): TRAF-interacting protein with FHA domain-containing protein A [K23826]
TNIP1 (526103): TNFAIP3-interacting protein 1 [K23829]
